One subsystem of pAo_RIB40 (panAsp-GEM), a genome-scale metabolic model of Aspergillus oryzae: 10 reactions and 17 genes.

1. Homoserine O-acetyltransferase, EC 2.3.1.30
   acetyl-CoA + L-serine -> O-acetyl-L-serine + CoA  (cytoplasm)
   Genes: cluster_2645 or cluster_442

2. Cysteine synthase, EC 2.5.1.47
   O-acetyl-L-serine + H2S -> acetate + L-cysteine  (cytoplasm)
   Genes: cluster_2352

3. Cysteine dioxygenase, EC 1.13.11.20
   L-cysteine + oxygen -> 3-sulfino-L-alanine  (cytoplasm)
   Genes: cluster_14196 or cluster_15813 or cluster_9634

4. Sulfhydryl oxidase, EC 1.8.3.2
   2 L-cysteine + oxygen + 2 hydrogen -> L-cystine + 2 H2O  (cytoplasm)
   Genes: cluster_5147

5. Cysteinyl-tRNA synthetase, EC 3.1.1.16
   ATP + L-cysteine + transfer RNA -> AMP + L-cysteinyl-tRNA(Cys) + diphosphate  (cytoplasm)
   Genes: cluster_1801

6. Cysteine synthase, EC 2.5.1.47
   O-acetyl-L-serine + H2S -> acetate + L-cysteine  (mitochondrion)
   Genes: cluster_11491 or cluster_9692

7. 3(2,5)-bisphosphate nucleotidase, EC 3.1.3.7
   adenosine 3',5'-bisphosphate + H2O -> AMP + phosphate  (cytoplasm)
   Genes: cluster_408 or cluster_6990 or cluster_7053

8. sulfate adenylyltransferase (ADP), EC 2.7.7.5
   ADP + sulfate <-> 5'-adenylyl sulfate + phosphate  (cytoplasm)
   Genes: cluster_9999

9. ATP sulphurylase, EC 2.7.7.4
   ATP + sulfate -> 5'-adenylyl sulfate + diphosphate  (cytoplasm)
   Genes: cluster_6526

10. L-serine dehydratase, EC 4.3.1.17
   L-serine -> NH3 + pyruvate  (cytoplasm)
   Genes: cluster_2608 or cluster_9238

Subsystem: Cysteine metabolism